Organism: Pseudomonas poae. Proteins placed by automatic annotation (unreviewed entries).

Sub-pathway: chorismate from D-erythrose 4-phosphate and phosphoenolpyruvate
Step 1 of 7: 3-deoxy-7-phosphoheptulonate synthase (EC 2.5.1.54). Genes: CQZ99_28550 (A0A2S9DXH4), CQZ99_20850 (A0A2S9EEV8)
  D-erythrose 4-phosphate + phosphoenolpyruvate + H2O = 7-phospho-2-dehydro-3-deoxy-D-arabino-heptonate + phosphate [RHEA:14717]
Step 2 of 7: 3-dehydroquinate synthase (EC 4.2.3.4). Genes: aroB (CQZ99_01730, A0A2S9EYL3)
  7-phospho-2-dehydro-3-deoxy-D-arabino-heptonate = 3-dehydroquinate + phosphate [RHEA:21968]
Step 3 of 7: 3-dehydroquinate dehydratase (EC 4.2.1.10). Genes: aroQ (CQZ99_23750, A0A2S9EAW0), aroQ (CQZ99_02740, A0A2S9EZB4)
  3-dehydroquinate = 3-dehydroshikimate + H2O [RHEA:21096]
Step 4 of 7: shikimate dehydrogenase (NADP(+)) (EC 1.1.1.25). Genes: aroE (CQZ99_23745, A0A2S9EAX8), aroE (CQZ99_05915, A0A2S9EWA5)
  shikimate + NADP(+) = 3-dehydroshikimate + NADPH + H(+) [RHEA:17737]
Step 5 of 7: shikimate kinase (EC 2.7.1.71). Genes: aroK (CQZ99_01725, A0A2S9EYN8)
  shikimate + ATP = 3-phosphoshikimate + ADP + H(+) [RHEA:13121]
Step 6 of 7: 3-phosphoshikimate 1-carboxyvinyltransferase (EC 2.5.1.19). Genes: aroA (CQZ99_23415, A0A2S9EBT7), aroA (CQZ99_10725, A0A2S9ETN5)
  3-phosphoshikimate + phosphoenolpyruvate = 5-O-(1-carboxyvinyl)-3-phosphoshikimate + phosphate [RHEA:21256]
Step 7 of 7: chorismate synthase (EC 4.2.3.5). Genes: aroC (CQZ99_01100, A0A2S9EZY6)
  5-O-(1-carboxyvinyl)-3-phosphoshikimate = chorismate + phosphate [RHEA:21020]

Pathway: chorismate biosynthesis (metabolic intermediate biosynthesis) in Pseudomonas poae.
